Glycine and Serine Metabolism in Acinetobacter equi 114
Subsystem of EMBL GEMs Acinetobacter equi 114, a genome-scale metabolic model of Acinetobacter equi 114. It holds 7 reactions and 10 genes.
The model file names no subsystems; reactions are grouped by the subsystem or pathway that their identifiers have in BiGG, VMH, KEGG or MetaCyc, so a group may be only a fragment of its pathway.

1. Glycerate kinase (GLYCK2), EC 2.7.1.31
   ATP + (R)-Glycerate → D-Glycerate 2-phosphate + ADP + H+  (cytosol)
   Genes: WP_054581001.1

2. Phosphoglycerate dehydrogenase (PGCD), EC 1.1.1.95
   3-Phospho-D-glycerate + NAD+ → 3-Phosphohydroxypyruvate + H+ + NADH  (cytosol)
   Genes: WP_054582546.1

3. Phosphoserine transaminase (PSERT), EC 2.6.1.52
   3-Phosphohydroxypyruvate + L-Glutamate → 2-Oxoglutarate + O-Phospho-L-serine  (cytosol)
   Genes: WP_054582444.1

4. Phosphoserine phosphatase (L-serine) (PSP_L), EC 3.1.3.3
   H2O + O-Phospho-L-serine → Phosphate + L-Serine  (cytosol)
   Genes: WP_054580305.1 or WP_054580737.1 or WP_054581775.1 or WP_054582106.1

5. Glycine hydroxymethyltransferase, reversible (GHMT2r), EC 2.1.2.1
   L-Serine + 5,6,7,8-Tetrahydrofolate ⇌ Glycine + H2O + 5,10-Methylenetetrahydrofolate  (cytosol)
   Genes: WP_054581512.1

6. Glycine C-acetyltransferase (GLYAT), EC 2.3.1.37
   Acetyl-CoA + Glycine ⇌ L-2-Amino-3-oxobutanoate + CoA  (cytosol)
   Genes: WP_054581301.1

7. L-serine deaminase (SERD_L), EC 4.3.1.19
   L-Serine → Ammonium + Pyruvate  (cytosol)
   Genes: WP_054582012.1

Genes: WP_054581512.1, WP_054581301.1, WP_054581001.1, WP_054582546.1, WP_054582444.1, WP_054580305.1, WP_054580737.1, WP_054581775.1, WP_054582106.1, WP_054582012.1